Pathway: Teichoic acid biosynthesis - Fibrobacter succinogenes
KEGG pathway fsu00552
Organism: Fibrobacter succinogenes (Prokaryotes > Bacteria > Fibrobacterota > Fibrobacter)
Projected from a reference pathway through KEGG orthologs, so not all of it need apply to this organism.
Class: Metabolism > Glycan biosynthesis and metabolism

Teichoic acids (TAs) are a class of cell surface glycopolymers found in the cell wall of Gram-positive bacteria. They are anionic polymers consisting of glycerol phosphate (GroP) or ribitol phosphate (RboP) repeat units linked by phosphodiester bonds. There are two types of teichoic acids: wall teichoic acid (WTA), which is attached to peptidoglycan by a disaccharide linkage unit, and lipoteichoic acid (LTA), which is attached to the plasma membrane by the Glc-DAG anchor. The repat units of both WTA and LTA may further be modified by glycosyl residues and/or D-alanine esters, generating structural variations.

Reactions:
- CDP-choline + (FucNAc4N)1 (GalNAc)2 (Glc)1 (Rib-ol)1 (P)1 (PP-Und)1 => (Cho)1 (FucNAc4N)1 (GalNAc)2 (Glc)1 (Rib-ol)1 (P)2 (PP-Und)1. CDP-choline + G13199 <=> CMP + G13200 (R12821, EC 2.7.8.-). Catalysed by lipopolysaccharide cholinephosphotransferase: Fisuc_0987.
- di-trans,poly-cis-Undecaprenyl diphosphate => di-trans,poly-cis-Undecaprenyl phosphate. di-trans,poly-cis-Undecaprenyl diphosphate + H2O <=> di-trans,poly-cis-Undecaprenyl phosphate + Orthophosphate (R05627, EC 3.6.1.27). Catalysed by undecaprenyl-diphosphatase: Fisuc_0260.
- CDP-glycerol + 4-O-[(2R)-1-Glycerophospho]-N-acetyl-beta-D-mannosaminyl-(1->4)-N-acetyl-alpha-D-glucosaminyl-diphospho-ditrans,octacis-undecaprenol => PolyGroP-WTA. n CDP-glycerol + 4-O-[(2R)-1-Glycerophospho]-N-acetyl-beta-D-mannosaminyl-(1->4)-N-acetyl-alpha-D-glucosaminyl-diphospho-ditrans,octacis-undecaprenol <=> n CMP + PolyGroP-WTA (R12861, EC 2.7.8.12). Catalysed by CDP-glycerol glycerophosphotransferase: Fisuc_0967.
- Phosphatidylglycerol + Glc2-DAG => GroP-Glc2DAG. Phosphatidylglycerol + Glc2-DAG <=> 1,2-Diacyl-sn-glycerol + GroP-Glc2DAG (R12900, EC 2.7.8.20). Catalysed by lipoteichoic acid synthase: Fisuc_0512.
- Phosphatidylglycerol + GroP-Glc2DAG => Polyglycerolphosphate lipoteichoic acid. n Phosphatidylglycerol + GroP-Glc2DAG <=> n 1,2-Diacyl-sn-glycerol + Polyglycerolphosphate lipoteichoic acid (R12901). Catalysed by lipoteichoic acid synthase: Fisuc_0512.
- Phosphatidylglycerol + GroP-Gal-Glc-DAG => Polyglycerolphosphate lipoteichoic acid. n Phosphatidylglycerol + GroP-Gal-Glc-DAG <=> n 1,2-Diacyl-sn-glycerol + Polyglycerolphosphate lipoteichoic acid (R12813). Catalysed by lipoteichoic acid synthase: Fisuc_0512.

Compounds on the reference map, across all species:
UDP-N-acetyl-alpha-D-glucosamine; Choline; D-Alanine; CDP-choline; Phosphatidylglycerol; CDP-glycerol; Choline phosphate; 1,2-Diacyl-sn-glycerol; CDP-ribitol; di-trans,poly-cis-Undecaprenyl diphosphate; UDP-2-acetamido-4-dehydro-2,6-dideoxyglucose; di-trans,poly-cis-Undecaprenyl phosphate; N-Acetyl-beta-D-mannosaminyl-(1->4)-N-acetyl-alpha-D-glucosaminyl-diphospho-ditrans,octacis-undecaprenol; UDP-D-glucose; UDP-D-galactose; UDP-N-acetyl-D-glucosamine; UDP-N-acetyl-D-galactosamine; UDP-N-acetyl-D-mannosamine; beta-GlcNAc-P-undecaprenol; N-Acetyl-alpha-D-glucosaminyl-diphospho-ditrans,octacis-undecaprenol; 4-O-[(2R)-1-Glycerophospho]-N-acetyl-beta-D-mannosaminyl-(1->4)-N-acetyl-alpha-D-glucosaminyl-diphospho-ditrans,octacis-undecaprenol; PolyGroP-WTA; alpha-Glycosylated WTA; Und-PP-GlcNAc-ManNAc-GroP-RboP; PolyRboP-WTA; beta-Glycosylated WTA; (Ala)1 (Glc)1 (GlcNAc)1 (Gro)1 (ManNAc)1 (Rib-ol)2 (*)1 (P)3 (PP-Und)1; (GlcNAc)1 (Gro)2 (ManNAc)1 (P)2 (PP-Und)1; (GlcNAc)1 (Gro)2 (ManNAc)1 (Rib-ol)1 (*)1 (P)3 (PP-Und)1; alpha-O-GlcNAcylated WTA; (Ala)1 (GlcNAc)2 (Gro)2 (ManNAc)1 (Rib-ol)1 (*)1 (P)3 (PP-Und)1; beta-O-GlcNAcylated WTA; (Ala)1 (GlcNAc)2 (Gro)2 (ManNAc)1 (Rib-ol)1 (*)1 (P)3 (PP-Und)1; (GlcNAc)2 (Gro)2 (ManNAc)1 (Rib-ol)1 (*)1 (P)3 (PP-Und)1; (Ala)1 (GlcNAc)2 (Gro)2 (ManNAc)1 (Rib-ol)1 (*)1 (P)3 (PP-Und)1; (Ala)1 (Glc)1 (GlcNAc)1 (Gro)2 (ManNAc)1 (*)1 (P)2 (PP-Und)1; beta-Glc-DAG; Glc2-DAG; GroP-Glc2DAG; Polyglycerolphosphate lipoteichoic acid; (DAG)1 (Glc)2 (GlcNAc)1 (Gro)2 (*)1 (P)2; (Ala)1 (DAG)1 (Glc)2 (GlcNAc)1 (Gro)2 (*)1 (P)2; alpha-Glc-DAG; GalGlc-DAG; GroP-Gal-Glc-DAG; Polyglycerolphosphate lipoteichoic acid; Und-P-Gal; (DAG)1 (Gal)2 (Glc)1 (Gro)2 (*)1 (P)2; (Ala)1 (DAG)1 (Gal)2 (Glc)1 (Gro)2 (*)1 (P)2; UDP-AATGal; (FucNAc4N)1 (PP-Und)1; (FucNAc4N)1 (Glc)1 (PP-Und)1; (FucNAc4N)1 (Glc)1 (Rib-ol)1 (P)1 (PP-Und)1; (FucNAc4N)1 (GalNAc)1 (Glc)1 (Rib-ol)1 (P)1 (PP-Und)1; (FucNAc4N)1 (GalNAc)2 (Glc)1 (Rib-ol)1 (P)1 (PP-Und)1; (Cho)1 (FucNAc4N)1 (GalNAc)2 (Glc)1 (Rib-ol)1 (P)2 (PP-Und)1; (Cho)2 (FucNAc4N)1 (GalNAc)2 (Glc)1 (Rib-ol)1 (P)3 (PP-Und)1; (Cho)4 (FucNAc4N)2 (GalNAc)4 (Glc)2 (Rib-ol)2 (*)1 (P)6 (PP-Und)1; (Cho)4 (DAG)1 (FucNAc4N)2 (GalNAc)4 (Glc)3 (Rib-ol)2 (*)1 (P)6

Related pathways:
- Glycerolipid metabolism; Terpenoid backbone biosynthesis
